EMBL GEMs Mycobacterium genavense ATCC 51234: genome-scale metabolic model of Mycobacterium genavense ATCC 51234
Built automatically with CarveMe from the RefSeq genome (Machado et al. 2018, PMID 30192979).

The model has 1165 reactions, 866 metabolites and 671 genes. Metabolites by compartment: cytosol 692, extracellular space 99, periplasm 75.
The model file names no subsystems; reactions are grouped by the subsystem or pathway that their identifiers have in BiGG, VMH, KEGG or MetaCyc, so a group may be only a fragment of its pathway.

Subsystems (reactions, genes):
- Cofactor and Prosthetic Group Biosynthesis: 110, 88
- Exchange and demand reactions: 100, 0
- Alternate Carbon Metabolism: 78, 65
- Nucleotide Salvage Pathway: 70, 54
- Glycerophospholipid metabolism: 68, 17
- Transport: 64, 40
- Cell Envelope Biosynthesis: 62, 38
- Transport, Inner Membrane: 57, 8
- Membrane Lipid Metabolism: 49, 35
- Arginine and proline metabolism: 24, 23
- Transport, extracellular: 23, 7
- Tyrosine, Tryptophan, and Phenylalanine Metabolism: 22, 18
- Glycolysis / Gluconeogenesis: 21, 26
- Purine and Pyrimidine Biosynthesis: 20, 23
- Reactions with no subsystem: 20, 12
- Inorganic Ion Transport and Metabolism: 19, 14
- Methionine Metabolism: 16, 13
- Transport, Outer Membrane Porin: 15, 0
- Valine, leucine, and isoleucine metabolism: 14, 15
- Citric Acid Cycle: 14, 21
- Oxidative Phosphorylation: 13, 20
- Threonine and Lysine Metabolism: 12, 14
- Histidine metabolism: 11, 12
- Folate Metabolism: 11, 10
- Membrane Metabolism: 10, 2
- Pentose phosphate pathway: 10, 10
- Pyruvate metabolism: 9, 9
- Cysteine Metabolism: 9, 13
- Fatty Acid Metabolism: 9, 7
- Glycine and Serine Metabolism: 8, 10
- Vitamins and Cofactor Biosynthesis: 7, 4
- Nitrogen metabolism: 7, 6
- Phosphate and sulfur: 7, 1
- Alanine and Aspartate Metabolism: 6, 7
- Redox Metabolism: 6, 7
- Sulfur metabolism: 6, 4
- Lysine metabolism: 6, 3
- Fatty acid activation: 6, 6
- Lipids: 5, 3
- Methylglyoxal Metabolism: 5, 2
- Anaplerotic Reactions: 5, 5
- PHAs Metabolism: 4, 1
- TCA cycle: 4, 5
- Amino Acid Metabolism: 4, 5
- Carbohydrates and related molecules: 4, 2
- Polyprenyl Metabolism: 4, 1
- Valine, leucine and isoleucine degradation: 4, 4
- Central Metabolism: 4, 2
- Transport, Outer Membrane: 3, 0
- Fatty Acid Degradation: 3, 7
- Riboflavin metabolism: 3, 4
- Other Amino Acid Metabolism: 3, 4
- Putative Transporters: 3, 0
- Membrane bioenergetics: 3, 2
- Galactose metabolism: 3, 0
- Glutamate metabolism: 3, 4
- 1 2 Propanediol Catabolism: 2, 0
- Butanoate metabolism: 2, 4
- Propanoate metabolism: 2, 4
- Nucleotide Metabolism: 2, 2
- Nucleotides: 2, 2
- Purine synthesis: 2, 1
- Thiamine metabolism: 2, 1
- Glycerolipid metabolism: 2, 3
- Tryptophan metabolism: 2, 1
- Glycine, serine and threonine metabolism: 2, 2
- Aromatic Compound degradation: 2, 0
- Pyrimidine metabolism: 2, 1
- Respiratory chain: 2, 2
- Glyoxylate Metabolism: 2, 2
- Glyoxylate and dicarboxylate metabolism: 2, 4
- Glycine, serine, alanine, and threonine metabolism: 2, 2
- Channel-type facilitator: 2, 4
- Fructose and mannose metabolism: 2, 2
- NAD Metabolism: 2, 1
- Biomass and maintenance functions: 2, 3
- Amino acids and related molecules: 2, 1
- Gluconeogenesis: 2, 1
- Respiration: 2, 2
- Cofactor Metabolism: 2, 2
- Benzoate degradation: 1, 2
- Urea cycle and metabolism of amino groups: 1, 1
- Aminosugars metabolism: 1, 1
- Transport of unknown mechanism: 1, 0
- IMP Biosynthesis: 1, 3
- Murein Recycling: 1, 2
- Ubiquinone Biosynthesis: 1, 1
- Alternate Carbon and Nitrogen source, Amines and Polyamines Metabolism: 1, 1
- Folate biosynthesis: 1, 0
- UTP/CTP de novo Synthesis: 1, 1
- Fatty acid synthesis: 1, 0
- Methane metabolism: 1, 1
- Photosynthesis: 1, 0
- One carbon pool by folate: 1, 1
- Tyrosine metabolism: 1, 1
- Starch and sucrose metabolism: 1, 1
- Inositol phosphate metabolism: 1, 1
- Nicotinate and nicotinamide metabolism: 1, 1
- Purine metabolism: 1, 1
- Other: 1, 0
- Nitrite metabolism: 1, 1
- CoA Biosynthesis: 1, 1
- Vitamin B6 metabolism: 1, 1
- Pyridoxine Metabolism: 1, 1
- Secondary transporters: 1, 0
- Alanine, aspartate and glutamate metabolism: 1, 0
- Energy Metabolism: 1, 1
- Cofactor and Prosthetic Group Metabolism: 1, 3
- UREA CYCLE: 1, 3
- Nucleotides and nucleic acids: 1, 0
- Aromatic Compounds Degradation, B Ketoadipate pathway: 1, 2

Biomass reaction Biomass reaction: 0.000215957 10-Formyltetrahydrofolate + 0.497466 L-Alanine + 0.000215957 S-Adenosyl-L-methionine + 0.286451 L-Arginine + 0.233442 L-Asparagine + 0.233442 L-Aspartate + 52.4155 ATP + 0.00504062 Calcium + 0.00504062 Chloride + 0.000557809 Coenzyme A + 9.68419e-05 Co2+ + 0.129292 CTP + 0.000686609 Cu2+ + 0.0886878 L-Cysteine + 0.0253397 DATP + 0.0261638 DCTP + 0.0261638 DGTP + 0.0253397 DTTP + 0.000215957 Flavin adenine dinucleotide oxidized + 0.00650293 Fe2+ + 0.00756142 Fe3+ + 0.254849 L-Glutamine + 0.254849 L-Glutamate + 0.59329 Glycine + 0.208303 GTP + 47.0666 H2O + 0.0917461 L-Histidine + 0.281354 L-Isoleucine + 0.189029 Potassium + 0.436303 L-Leucine + 0.332324 L-Lysine + 0.148832 L-Methionine + 0.00840103 Magnesium + 0.000215957 5,10-Methylenetetrahydrofolate + 0.000669178 Mn2+ + 9.68419e-05 Menaquinol 8 + 0.00177318 Nicotinamide adenine dinucleotide + 0.000432883 Nicotinamide adenine dinucleotide phosphate + 0.179414 L-Phenylalanine + 0.214074 L-Proline + 0.000215957 Pyridoxal 5'-phosphate + 0.000215957 Riboflavin + 0.208977 L-Serine + 0.004201 Sulfate + 0.000215957 5,6,7,8-Tetrahydrofolate + 0.000215957 Thiamine diphosphate + 0.245675 L-Threonine + 0.0550478 L-Tryptophan + 0.133541 L-Tyrosine + 0.0968419 Undecaprenyl-diphospho-N-acetylmuramoyl-(N-acetylglucosamine)-L-ala-D-glu-meso-2,6-diaminopimeloyl-D-ala-D-ala + 0.139553 UTP + 0.409798 L-Valine + 0.000330231 Zinc => 52.2462 ADP + 52.2462 H+ + 52.242 Phosphate + 0.749462 Diphosphate